Organism: Actinidia chinensis
Source: MapMan bin assignment (PLAZA 5.0)

Genes assigned to this bin (1):
- Actinidia33677

MapMan bin: Cytoskeleton organisation > microfilament network > actin polymerisation > SCAR/WAVE ARP2/3-activating complex > component NAP1
Identifier: 20.2.2.2.2
Parent bin: Cytoskeleton organisation > microfilament network > actin polymerisation > SCAR/WAVE ARP2/3-activating complex
